DNA damage response > nonhomologous end-joining (NHEJ) repair > protein ADP-ribosyltransferase (PARP3)
Malus domestica, MapMan bin assignment (PLAZA 5.0)

Identifier: 14.4.4
Parent bin: DNA damage response > nonhomologous end-joining (NHEJ) repair

Genes assigned to this bin (1):
- MD03G1142500
